Organism: Punica granatum
Source: MapMan bin assignment (PLAZA 5.0)

3-O-glycosyltransferase (4):
PGR042G3482, PGR142G4128, PGR042G3713, PGR142G1459

Subgroup 2 (6):
PGR142G3809, PGR142G2647, PGR042G1775, PGR142G1879, PGR031G3017, PGR142G3864

Rhamnosyltransferase (7):
PGR044G1465, PGR083G0167, PGR083G0383, PGR083G1490, PGR083G1980, PGR119G1951, PGR119G2448

MapMan bin: Secondary metabolism > phenolics > flavonoid biosynthesis > flavonol glycosides
Identifier: 9.2.2.7
Parent bin: Secondary metabolism > phenolics > flavonoid biosynthesis
Child terms with annotated genes: Secondary metabolism > phenolics > flavonoid biosynthesis > flavonol glycosides > flavonol 3-O-glycosyltransferase (4); Secondary metabolism > phenolics > flavonoid biosynthesis > flavonol glycosides > flavonol-3-O-rhamnosyltransferase (6); Secondary metabolism > phenolics > flavonoid biosynthesis > flavonol glycosides > flavonol-3-O-glycoside rhamnosyltransferase (7)
